Organism: Durio zibethinus
Source: MapMan bin assignment (PLAZA 5.0)

Genes assigned to this bin (10):
Duzib128G1867, Duzib211G0059, Duzib068G0881, Duzib251G0770, Duzib084G0656, Duzib106G2036, Duzib138G0558, Duzib133G0709, Duzib205G0295, Duzib177G0750

MapMan bin: Carbohydrate metabolism > nucleotide sugar biosynthesis > UDP-L-arabinose biosynthesis > UDP-L-arabinose mutase
Identifier: 3.13.7.3
Parent bin: Carbohydrate metabolism > nucleotide sugar biosynthesis > UDP-L-arabinose biosynthesis
